Protein export - Candidatus Nitrotoga sp. AM1P
KEGG pathway nim03060
Organism: Candidatus Nitrotoga sp. AM1P (Prokaryotes > Bacteria > Betaproteobacteria > Nitrotoga)
Genes are placed on KEGG's reference pathway by orthology. The organism may not use every step.
Class: Genetic Information Processing > Folding, sorting and degradation

Genes:
- secY (W01_21160): protein translocase subunit SecY [K03076]
- secE (W01_20830): protein translocase subunit SecE [K03073]
- secG (W01_09400): preprotein translocase subunit SecG [K03075]
- secD (W01_26120): protein translocase subunit SecD [K03072]
- secF (W01_26130): protein-export membrane protein SecF [K03074]
- yajC (W01_26110): SecYEG protein translocase auxillary subunit [K03210]
- yidC (W01_18610): membrane protein insertase YidC [K03217]
- secA (W01_17210): protein translocase subunit SecA [K03070; EC 7.4.2.8]
- secB (W01_12310): protein-export protein SecB [K03071]
- ffh (W01_15000): signal recognition particle protein [K03106; EC 3.6.5.4]
- W01_23960: hypothetical protein [K03110]
- tatA (W01_21900): Sec-independent protein translocase protein TatA [K03116]
- tatB (W01_21910): Twin-arginine translocation protein TatB [K03117]
- tatC (W01_21920): Sec-independent protein translocase protein TatC [K03118]
- lep (W01_04590): signal peptidase I [K03100; EC 3.4.21.89]
- lspA (W01_03490): lipoprotein signal peptidase [K03101; EC 3.4.23.36]
